Organism: Corynebacterium gallinarum. Proteins placed by automatic annotation (unreviewed entries).

Sub-pathway: 7,8-diaminononanoate from 8-amino-7-oxononanoate (SAM route)
Step 1 of 1: adenosylmethionine--8-amino-7-oxononanoate transaminase (EC 2.6.1.62). Genes: bioA (H9627_12075, A0A8I0HR55)
  (8S)-8-amino-7-oxononanoate + S-adenosyl-L-methionine = S-adenosyl-4-methylsulfanyl-2-oxobutanoate + (7R,8S)-7,8-diammoniononanoate [RHEA:16861]

Sub-pathway: biotin from 7,8-diaminononanoate
Step 1 of 2: dethiobiotin synthase (EC 6.3.3.3). Genes: bioD (H9627_12070, A0A8I0HR46)
  (7R,8S)-7,8-diammoniononanoate + CO2 + ATP = (4R,5S)-dethiobiotin + ADP + phosphate + 3 H(+) [RHEA:15805]
Step 2 of 2: biotin synthase (EC 2.8.1.6). Genes: bioB (H9627_05750, A0A8I0HH09)
  (4R,5S)-dethiobiotin + (sulfur carrier)-SH + 2 reduced [2Fe-2S]-[ferredoxin] + 2 S-adenosyl-L-methionine = (sulfur carrier)-H + biotin + 2 5'-deoxyadenosine + 2 L-methionine + 2 oxidized [2Fe-2S]-[ferredoxin] [RHEA:22060]

Pathway: biotin biosynthesis (cofactor biosynthesis) in Corynebacterium gallinarum.
